IMP biosynthesis via salvage pathway in Slackia exigua ATCC 700122

Class: Purine metabolism. Proteins placed by automatic annotation (unreviewed entries).

Sub-pathway: IMP from hypoxanthine
Step 1 of 1: hypoxanthine phosphoribosyltransferase (EC 2.4.2.8). Genes: hpt (HMPREF0762_00942, D0WGI8)
  GMP + diphosphate = guanine + 5-phospho-alpha-D-ribose 1-diphosphate [RHEA:25424]
  IMP + diphosphate = hypoxanthine + 5-phospho-alpha-D-ribose 1-diphosphate [RHEA:17973]
